One subsystem of EMBL GEMs Alkalispirochaeta americana ASpG1, a genome-scale metabolic model of Alkalispirochaeta americana ASpG1: 12 reactions and 8 genes.
The model file names no subsystems; reactions are grouped by the subsystem or pathway that their identifiers have in BiGG, VMH, KEGG or MetaCyc, so a group may be only a fragment of its pathway.

1. N-Acetylneuraminate pyruvate-lyase, EC 2.5.1.56
   N-Acetyl-D-mannosamine + H2O + Phosphoenolpyruvate -> N-Acetylneuraminate + Phosphate  (cytosol)
   Genes: WP_076487605.1 or WP_076489934.1

2. Murein D,D-carboxypeptidase (murein5p3p) (periplasm), EC 3.4.16.4
   H2O + Two linked disacharide pentapeptide and tripeptide murein units (uncrosslinked, middle of chain) -> D-Alanine + Two linked disacharide tetrapeptide and tripeptide murein units (uncrosslinked, middle of chain)  (periplasm)
   Genes: WP_076488226.1

3. Murein polymerizing transglycosylase
   2 Undecaprenyl-diphospho-N-acetylmuramoyl-(N-acetylglucosamine)-L-ala-D-glu-meso-2,6-diaminopimeloyl-D-ala-D-ala [cytosol] -> 2 H+ [cytosol] + 2 Undecaprenyl diphosphate [cytosol] + Two linked disacharide pentapeptide murein units (uncrosslinked, middle of chain) [periplasm]
   Genes: WP_076488197.1 or WP_083943675.1 or WP_083943743.1 or (WP_083943743.1 and WP_094336433.1)

4. Murein crosslinking transpeptidase 1A:(A2pm->D-ala) (periplasm)
   Two linked disacharide pentapeptide murein units (uncrosslinked, middle of chain) -> D-Alanine + Two disacharide linked murein units, pentapeptide crosslinked tetrapeptide (A2pm->D-ala) (middle of chain)  (periplasm)
   Genes: WP_076487694.1

5. Murein D,D-carboxypeptidase (murein5px4p) (periplasm), EC 3.4.16.4
   H2O + Two disacharide linked murein units, pentapeptide crosslinked tetrapeptide (A2pm->D-ala) (middle of chain) -> D-Alanine + Two disacharide linked murein units, tetrapeptide corsslinked tetrapeptide (A2pm->D-ala) (middle of chain)  (periplasm)
   Genes: WP_076488226.1

6. Murein crosslinking transpeptidase 1B:(A2pm->A2pm) (periplasm)
   Two linked disacharide pentapeptide murein units (uncrosslinked, middle of chain) -> D-Alanyl-D-alanine + Two disacharide linked murein units, pentapeptide corsslinked tripeptide (A2pm->A2pm) (middle of chain)  (periplasm)
   Genes: WP_076487694.1

7. Murein L,D-carboxypeptidase (murein5px3p) (periplasm), EC 3.4.17.13
   H2O + Two disacharide linked murein units, pentapeptide corsslinked tripeptide (A2pm->A2pm) (middle of chain) -> D-Alanyl-D-alanine + Two disacharide linked murein units, tripeptide crosslinked tripeptide (A2pm->A2pm) (middle of chain)  (periplasm)

8. Murein D,D-carboxypeptidase (murein5p5p) (periplasm), EC 3.4.16.4
   H2O + Two linked disacharide pentapeptide murein units (uncrosslinked, middle of chain) -> D-Alanine + Two linked disacharide pentapeptide and tetrapeptide murein units (uncrosslinked, middle of chain)  (periplasm)
   Genes: WP_076488226.1

9. Murein D,D-carboxypeptidase (murein5p4p) (periplasm), EC 3.4.16.4
   H2O + Two linked disacharide pentapeptide and tetrapeptide murein units (uncrosslinked, middle of chain) -> D-Alanine + Two linked disacharide tetrapeptide murein units (uncrosslinked, middle of chain)  (periplasm)
   Genes: WP_076488226.1

10. Murein polymerizing transglycosylase 2 (three linked units)
   Undecaprenyl-diphospho-N-acetylmuramoyl-(N-acetylglucosamine)-L-ala-D-glu-meso-2,6-diaminopimeloyl-D-ala-D-ala [cytosol] + Two linked disacharide pentapeptide murein units (uncrosslinked, middle of chain) [periplasm] -> H+ [cytosol] + Undecaprenyl diphosphate [cytosol] + Three linked disacharide pentapeptide murein units (uncrosslinked, middle of chain) [periplasm]
   Genes: WP_083943743.1 or (WP_083943743.1 and WP_094336433.1)

11. Murein crosslinking transpeptidase 1A:(A2pm->D-ala) (periplasm)
   Three linked disacharide pentapeptide murein units (uncrosslinked, middle of chain) -> 2 D-Alanine + Three disacharide linked murein units (pentapeptide crosslinked tetrapeptide (A2pm->D-ala) tetrapeptide corsslinked tetrapeptide (A2pm->D-ala)) (middle of chain)  (periplasm)
   Genes: WP_076487694.1

12. Murein D,D-carboxypeptidase (murein5px4px4p) (periplasm), EC 3.4.16.4
   H2O + Three disacharide linked murein units (pentapeptide crosslinked tetrapeptide (A2pm->D-ala) tetrapeptide corsslinked tetrapeptide (A2pm->D-ala)) (middle of chain) -> D-Alanine + Three disacharide linked murein units (tetrapeptide crosslinked tetrapeptide (A2pm->D-ala) & tetrapeptide corsslinked tetrapeptide (A2pm->D-ala)) (middle of chain)  (periplasm)
   Genes: WP_076488226.1

Genes: WP_076487605.1, WP_076489934.1, WP_076487694.1, WP_076488226.1, WP_076488197.1, WP_083943675.1, WP_083943743.1, WP_094336433.1

Subsystem: Murein Biosynthesis